A KEGG organism pathway
Organism: Plutella xylostella (diamondback moth) (Eukaryotes > Animals > Insects > Lepidoptera)
Derived from the reference map by orthology, which does not show that the pathway is active here.

[Reaction sequence 1]
1. Palmitoyl-CoA => trans-Hexadec-2-enoyl-CoA. Palmitoyl-CoA + FAD <=> trans-Hexadec-2-enoyl-CoA + FADH2 (R01279, EC 1.3.3.6, 1.3.8.7). Catalysed by acyl-CoA oxidase: LOC105397949 (105397949), LOC105381535 (105381535), Acox3 (105380932), LOC105398034 (105398034), LOC105385488 (105385488); acyl-CoA dehydrogenase: Mcad (105381602).
2. trans-Hexadec-2-enoyl-CoA <=> (S)-3-Hydroxyhexadecanoyl-CoA. (S)-3-Hydroxyhexadecanoyl-CoA <=> trans-Hexadec-2-enoyl-CoA + H2O (R04738, EC 4.2.1.17). Catalysed by enoyl-CoA hydratase: Echs1 (105393519); enoyl-CoA hydratase / long-chain 3-hydroxyacyl-CoA dehydrogenase: Mtpalpha (105387328).
3. (S)-3-Hydroxyhexadecanoyl-CoA <=> 3-Oxopalmitoyl-CoA. (S)-3-Hydroxyhexadecanoyl-CoA + NAD+ <=> 3-Oxopalmitoyl-CoA + NADH + H+ (R04737, EC 1.1.1.211, 1.1.1.35). Catalysed by 3-hydroxyacyl-CoA dehydrogenase: 105396360, 3HCD (105384951); enoyl-CoA hydratase / long-chain 3-hydroxyacyl-CoA dehydrogenase: Mtpalpha.
4. 3-Oxopalmitoyl-CoA <=> Tetradecanoyl-CoA + Acetyl-CoA. Tetradecanoyl-CoA + Acetyl-CoA <=> CoA + 3-Oxopalmitoyl-CoA (R03991, EC 2.3.1.16). Catalysed by acetyl-CoA acyltransferase 2: LOC105384039 (105384039), yip2 (105394722), LOC125488443 (125488443); acetyl-CoA acyltransferase: Mtpbeta (105394300).
5. Tetradecanoyl-CoA => trans-Tetradec-2-enoyl-CoA. Tetradecanoyl-CoA + FAD <=> trans-Tetradec-2-enoyl-CoA + FADH2 (R03990, EC 1.3.3.6, 1.3.8.7). Catalysed by acyl-CoA oxidase: LOC105397949, LOC105381535, Acox3, LOC105398034, LOC105385488; acyl-CoA dehydrogenase: Mcad.
6. trans-Tetradec-2-enoyl-CoA <=> (S)-3-Hydroxytetradecanoyl-CoA. (S)-3-Hydroxytetradecanoyl-CoA <=> trans-Tetradec-2-enoyl-CoA + H2O (R04740, EC 4.2.1.17). Catalysed by enoyl-CoA hydratase: Echs1; enoyl-CoA hydratase / long-chain 3-hydroxyacyl-CoA dehydrogenase: Mtpalpha.
7. (S)-3-Hydroxytetradecanoyl-CoA <=> 3-Oxotetradecanoyl-CoA. (S)-3-Hydroxytetradecanoyl-CoA + NAD+ <=> 3-Oxotetradecanoyl-CoA + NADH (R04739, EC 1.1.1.211, 1.1.1.35). Catalysed by 3-hydroxyacyl-CoA dehydrogenase: 105396360, 3HCD; enoyl-CoA hydratase / long-chain 3-hydroxyacyl-CoA dehydrogenase: Mtpalpha.
8. 3-Oxotetradecanoyl-CoA <=> Lauroyl-CoA + Acetyl-CoA. Lauroyl-CoA + Acetyl-CoA <=> CoA + 3-Oxotetradecanoyl-CoA (R03858, EC 2.3.1.16). Catalysed by acetyl-CoA acyltransferase 2: LOC105384039, yip2, LOC125488443; acetyl-CoA acyltransferase: Mtpbeta.
9. Lauroyl-CoA => 2-trans-Dodecenoyl-CoA. Lauroyl-CoA + FAD <=> 2-trans-Dodecenoyl-CoA + FADH2 (R03857, EC 1.3.3.6, 1.3.8.7). Catalysed by acyl-CoA oxidase: LOC105397949, LOC105381535, Acox3, LOC105398034, LOC105385488; acyl-CoA dehydrogenase: Mcad.
10. 2-trans-Dodecenoyl-CoA <=> (S)-3-Hydroxydodecanoyl-CoA. (S)-3-Hydroxydodecanoyl-CoA <=> 2-trans-Dodecenoyl-CoA + H2O (R04170, EC 4.2.1.17). Catalysed by enoyl-CoA hydratase: Echs1; enoyl-CoA hydratase / long-chain 3-hydroxyacyl-CoA dehydrogenase: Mtpalpha.
11. (S)-3-Hydroxydodecanoyl-CoA <=> 3-Oxododecanoyl-CoA. (S)-3-Hydroxydodecanoyl-CoA + NAD+ <=> 3-Oxododecanoyl-CoA + NADH + H+ (R04741, EC 1.1.1.211, 1.1.1.35). Catalysed by 3-hydroxyacyl-CoA dehydrogenase: 105396360, 3HCD; enoyl-CoA hydratase / long-chain 3-hydroxyacyl-CoA dehydrogenase: Mtpalpha.
12. 3-Oxododecanoyl-CoA <=> Decanoyl-CoA + Acetyl-CoA. Decanoyl-CoA + Acetyl-CoA <=> CoA + 3-Oxododecanoyl-CoA (R04742, EC 2.3.1.16). Catalysed by acetyl-CoA acyltransferase 2: LOC105384039, yip2, LOC125488443; acetyl-CoA acyltransferase: Mtpbeta.
13. Decanoyl-CoA => trans-Dec-2-enoyl-CoA. Decanoyl-CoA + FAD <=> trans-Dec-2-enoyl-CoA + FADH2 (R04754, EC 1.3.3.6, 1.3.8.7). Catalysed by acyl-CoA oxidase: LOC105397949, LOC105381535, Acox3, LOC105398034, LOC105385488; acyl-CoA dehydrogenase: Mcad.
14. trans-Dec-2-enoyl-CoA <=> (S)-Hydroxydecanoyl-CoA. (S)-Hydroxydecanoyl-CoA <=> trans-Dec-2-enoyl-CoA + H2O (R04744, EC 4.2.1.17). Catalysed by enoyl-CoA hydratase: Echs1; enoyl-CoA hydratase / long-chain 3-hydroxyacyl-CoA dehydrogenase: Mtpalpha.
15. (S)-Hydroxydecanoyl-CoA <=> 3-Oxodecanoyl-CoA. (S)-Hydroxydecanoyl-CoA + NAD+ <=> 3-Oxodecanoyl-CoA + NADH + H+ (R04743, EC 1.1.1.211, 1.1.1.35). Catalysed by 3-hydroxyacyl-CoA dehydrogenase: 105396360, 3HCD; enoyl-CoA hydratase / long-chain 3-hydroxyacyl-CoA dehydrogenase: Mtpalpha.
16. 3-Oxodecanoyl-CoA <=> Octanoyl-CoA + Acetyl-CoA. Octanoyl-CoA + Acetyl-CoA <=> CoA + 3-Oxodecanoyl-CoA (R03778, EC 2.3.1.16). Catalysed by acetyl-CoA acyltransferase 2: LOC105384039, yip2, LOC125488443; acetyl-CoA acyltransferase: Mtpbeta.
17. Octanoyl-CoA => trans-Oct-2-enoyl-CoA. Octanoyl-CoA + FAD <=> trans-Oct-2-enoyl-CoA + FADH2 (R03777, EC 1.3.3.6, 1.3.8.7). Catalysed by acyl-CoA oxidase: LOC105397949, LOC105381535, Acox3, LOC105398034, LOC105385488; acyl-CoA dehydrogenase: Mcad.
18. trans-Oct-2-enoyl-CoA <=> (S)-3-Hydroxyoctanoyl-CoA. (S)-3-Hydroxyoctanoyl-CoA <=> trans-Oct-2-enoyl-CoA + H2O (R04746, EC 4.2.1.17). Catalysed by enoyl-CoA hydratase: Echs1; enoyl-CoA hydratase / long-chain 3-hydroxyacyl-CoA dehydrogenase: Mtpalpha.
19. (S)-3-Hydroxyoctanoyl-CoA <=> 3-Oxooctanoyl-CoA. (S)-3-Hydroxyoctanoyl-CoA + NAD+ <=> 3-Oxooctanoyl-CoA + NADH + H+ (R04745, EC 1.1.1.211, 1.1.1.35). Catalysed by 3-hydroxyacyl-CoA dehydrogenase: 105396360, 3HCD; enoyl-CoA hydratase / long-chain 3-hydroxyacyl-CoA dehydrogenase: Mtpalpha.
20. 3-Oxooctanoyl-CoA <=> Hexanoyl-CoA + Acetyl-CoA. Hexanoyl-CoA + Acetyl-CoA <=> CoA + 3-Oxooctanoyl-CoA (R04747, EC 2.3.1.16). Catalysed by acetyl-CoA acyltransferase 2: LOC105384039, yip2, LOC125488443; acetyl-CoA acyltransferase: Mtpbeta.
21. Hexanoyl-CoA => trans-Hex-2-enoyl-CoA. Hexanoyl-CoA + FAD <=> trans-Hex-2-enoyl-CoA + FADH2 (R04751, EC 1.3.3.6, 1.3.8.1, 1.3.8.5, 1.3.8.7). Catalysed by acyl-CoA oxidase: LOC105397949, LOC105381535, Acox3, LOC105398034, LOC105385488; butyryl-CoA dehydrogenase: Arc42 (105386881); acyl-CoA dehydrogenase: Mcad; short-chain 2-methylacyl-CoA dehydrogenase: Acade (105383530).
22. trans-Hex-2-enoyl-CoA <=> (S)-Hydroxyhexanoyl-CoA. (S)-Hydroxyhexanoyl-CoA <=> trans-Hex-2-enoyl-CoA + H2O (R04749, EC 4.2.1.17). Catalysed by enoyl-CoA hydratase: Echs1; enoyl-CoA hydratase / long-chain 3-hydroxyacyl-CoA dehydrogenase: Mtpalpha.
23. (S)-Hydroxyhexanoyl-CoA <=> 3-Oxohexanoyl-CoA. (S)-Hydroxyhexanoyl-CoA + NAD+ <=> 3-Oxohexanoyl-CoA + NADH + H+ (R04748, EC 1.1.1.211, 1.1.1.35). Catalysed by 3-hydroxyacyl-CoA dehydrogenase: 105396360, 3HCD; enoyl-CoA hydratase / long-chain 3-hydroxyacyl-CoA dehydrogenase: Mtpalpha.
24. 3-Oxohexanoyl-CoA <=> Butanoyl-CoA + Acetyl-CoA. Acetyl-CoA + Butanoyl-CoA <=> CoA + 3-Oxohexanoyl-CoA (R01177, EC 2.3.1.16, 2.3.1.9). Catalysed by acetyl-CoA C-acetyltransferase: Acat1 (105383944); acetyl-CoA acyltransferase 2: LOC105384039, yip2, LOC125488443; acetyl-CoA acyltransferase: Mtpbeta.
25. Butanoyl-CoA => Crotonoyl-CoA. Butanoyl-CoA + FAD <=> FADH2 + Crotonoyl-CoA (R01175, EC 1.3.3.6, 1.3.8.1, 1.3.8.7). Catalysed by acyl-CoA oxidase: LOC105397949, LOC105381535, Acox3, LOC105398034, LOC105385488; butyryl-CoA dehydrogenase: Arc42; acyl-CoA dehydrogenase: Mcad; short-chain 2-methylacyl-CoA dehydrogenase: Acade.
26. Crotonoyl-CoA <=> (S)-3-Hydroxybutanoyl-CoA. (S)-3-Hydroxybutanoyl-CoA <=> Crotonoyl-CoA + H2O (R03026, EC 4.2.1.17). Catalysed by enoyl-CoA hydratase: Echs1; enoyl-CoA hydratase / long-chain 3-hydroxyacyl-CoA dehydrogenase: Mtpalpha.
27. (S)-3-Hydroxybutanoyl-CoA <=> Acetoacetyl-CoA. (S)-3-Hydroxybutanoyl-CoA + NAD+ <=> Acetoacetyl-CoA + NADH + H+ (R01975, EC 1.1.1.35). Catalysed by 3-hydroxyacyl-CoA dehydrogenase: 105396360, 3HCD.
28. Acetoacetyl-CoA <=> Acetyl-CoA. 2 Acetyl-CoA <=> CoA + Acetoacetyl-CoA (R00238, EC 2.3.1.16, 2.3.1.9). Catalysed by acetyl-CoA C-acetyltransferase: Acat1; acetyl-CoA acyltransferase 2: LOC105384039, yip2, LOC125488443; acetyl-CoA acyltransferase: Mtpbeta.

[Further reactions]
  Hexadecanoic acid <=> Palmitoyl-CoA. ATP + Hexadecanoic acid + CoA <=> AMP + Palmitoyl-CoA + Diphosphate (R01280, EC 6.2.1.3). Catalysed by long-chain-fatty-acid---CoA ligase: LOC105381838 (105381838), Acsl (105384797); long-chain-fatty-acid---CoA ligase: 105385270.
  L-Palmitoylcarnitine => Palmitoyl-CoA. Palmitoyl-CoA + L-Carnitine <=> CoA + L-Palmitoylcarnitine (R01923, EC 2.3.1.21). Catalysed by carnitine O-palmitoyltransferase 2: CPT2 (105390237).
  Glutaryl-CoA => Crotonoyl-CoA. Glutaryl-CoA + FAD <=> FADH2 + Crotonoyl-CoA + CO2 (R02487, EC 1.3.8.6). Catalysed by glutaryl-CoA dehydrogenase: 105393313.
  cis,cis-3,6-Dodecadienoyl-CoA <=> trans,cis-Lauro-2,6-dienoyl-CoA (R04756, EC 5.3.3.8). Catalysed by Delta3-Delta2-enoyl-CoA isomerase: Dci (105393934).
  Primary alcohol <=> Aldehyde. Primary alcohol + NAD+ <=> Aldehyde + NADH + H+ (R00623, EC 1.1.1.1). Catalysed by S-(hydroxymethyl)glutathione dehydrogenase / alcohol dehydrogenase: Fdh (105397287).
  Aldehyde <=> Fatty acid. Aldehyde + NAD+ + H2O <=> Fatty acid + NADH + H+ (R00631, EC 1.2.1.3). Catalysed by aldehyde dehydrogenase (NAD+): 105382838, Aldh (105390940); aldehyde dehydrogenase family 7 member A1: Aldh7A1 (105385639).

This pathway is Fatty acid degradation - Plutella xylostella (diamondback moth).
KEGG pathway pxy00071
Class: Metabolism > Lipid metabolism

[Modules complete in this genome]
  beta-Oxidation, acyl-CoA synthesis (M00086)
  beta-Oxidation (M00087)
